AGORA2 Alistipes provencensis DSM 102308: genome-scale metabolic model of Alistipes provencensis DSM 102308 (version 2.01)
AGORA2 reconstructs the metabolism of human-associated microbes: drafts from KBase/ModelSEED refined with the DEMETER pipeline (Heinken et al. 2023, PMID 36658342).

The model has 1020 reactions, 1000 metabolites and 565 genes. Metabolites by compartment: cytosol 838, extracellular space 81, periplasm 81.

Subsystems (reactions, genes):
- Transport, periplasmatic: 169, 0
- Fatty acid synthesis: 94, 18
- Exchange/demand reaction: 87, 94
- Glycerophospholipid metabolism: 56, 19
- Nucleotide interconversion: 53, 30
- Cell wall biosynthesis: 39, 22
- Lipopolysaccharide biosynthesis: 30, 12
- Glycolysis/gluconeogenesis: 26, 26
- Folate metabolism: 24, 16
- Pyrimidine synthesis: 23, 12
- Pyruvate metabolism: 19, 15
- Peptide metabolism: 18, 1
- Valine, leucine, and isoleucine metabolism: 17, 12
- Pentose and glucuronate interconversions: 17, 16
- Glycine, serine, alanine, and threonine metabolism: 17, 20
- Ubiquinone and other terpenoid-quinone biosynthesis: 16, 2
- Citric acid cycle: 16, 14
- Methionine and cysteine metabolism: 16, 18
- Pentose phosphate pathway: 16, 17
- Fructose and mannose metabolism: 16, 25
- NAD metabolism: 15, 13
- Histidine metabolism: 14, 11
- Purine synthesis: 13, 11
- Terpenoid backbone biosynthesis: 12, 6
- Arginine and proline metabolism: 11, 16
- Aminosugar metabolism: 10, 15
- CoA synthesis: 10, 6
- Phenylalanine metabolism: 10, 12
- Lysine metabolism: 10, 8
- Starch and sucrose metabolism: 9, 20
- Vitamin B2 metabolism: 9, 11
- Vitamin B12 metabolism: 8, 2
- Alanine and aspartate metabolism: 8, 10
- Pyrimidine catabolism: 8, 4
- Vitamin B6 metabolism: 7, 5
- Fatty acid oxidation: 7, 5
- Reactions with no subsystem: 7, 0
- Purine catabolism: 7, 5
- Glutamate metabolism: 6, 11
- Galactose metabolism: 5, 24
- Propanoate metabolism: 4, 7
- Beta-alanine metabolism: 4, 2
- Urea cycle: 4, 6
- Cholesterol metabolism: 4, 2
- Tyrosine metabolism: 4, 7
- Plant polysaccharide degradation: 4, 10
- Inositol phosphate metabolism: 4, 3
- Glyoxylate and dicarboxylate metabolism: 3, 4
- Nucleotide salvage pathway: 3, 2
- ROS detoxification: 3, 4
- Butanoate metabolism: 2, 1
- Biotin metabolism: 2, 1
- Nucleotide sugar metabolism: 2, 3
- Heme synthesis: 2, 2
- Tryptophan metabolism: 2, 3
- Unassigned: 2, 2
- Oxidative phosphorylation: 2, 0
- Others: 2, 2
- Thiamine metabolism: 2, 2
- Glutathione metabolism: 1, 1
- Benzoate degradation: 1, 1
- Caprolactam degradation: 1, 1
- tRNA Charging: 1, 1
- Tetrahydrobiopterin metabolism: 1, 1
- Miscellaneous: 1, 0
- Squalene and cholesterol synthesis: 1, 1
- Steroid metabolism: 1, 13
- Sulfur metabolism: 1, 1
- CoA catabolism: 1, 1